Organism: Siculibacillus lacustris. Proteins placed by automatic annotation (unreviewed entries).

Sub-pathway: phosphatidate from CDP-diacylglycerol
Step 1 of 1: CDP-diacylglycerol diphosphatase (EC 3.6.1.26). Genes: EYW49_05075 (A0A4Q9VW44)
  a CDP-1,2-diacyl-sn-glycerol + H2O = a 1,2-diacyl-sn-glycero-3-phosphate + CMP + 2 H(+) [RHEA:15221]

Pathway: CDP-diacylglycerol degradation (phospholipid metabolism) in Siculibacillus lacustris.
